Organism: Takifugu rubripes. Proteins placed by automatic annotation (unreviewed entries).

Sub-pathway: 7,8-dihydroneopterin triphosphate from GTP
Step 1 of 1: GTP cyclohydrolase I (EC 3.5.4.16). Genes: gch2 (H2SEF8), gch1 (H2UQQ0), LOC101079925 (A0A674NWU1)
  GTP + H2O = 7,8-dihydroneopterin 3'-triphosphate + formate + H(+) [RHEA:17473]

Pathway: 7,8-dihydroneopterin triphosphate biosynthesis (cofactor biosynthesis) in Takifugu rubripes.
